# Protein degradation > peptide tagging > Ubiquitin (UBQ)-anchor addition (ubiquitylation) > UBQ-ligase E3 activities > Cullin-based ubiquitylation complexes > SKP1-CUL1-FBX (SCF) E3 ligase complexes > F-BOX substrate adaptor components > FBX component

Organism: Ostreococcus lucimarinus
Source: MapMan bin assignment (Mercator4 X4, Ensembl Plants 39)

Genes assigned to this bin (3):
- OSTLU_14610 (predicted protein)
- OSTLU_26805 (predicted protein)
- OSTLU_30695 (predicted protein)

Identifier: 19.4.1.5.4.1.4.6
Parent bin: Protein degradation > peptide tagging > Ubiquitin (UBQ)-anchor addition (ubiquitylation) > UBQ-ligase E3 activities > Cullin-based ubiquitylation complexes > SKP1-CUL1-FBX (SCF) E3 ligase complexes > F-BOX substrate adaptor components
